Lipopolysaccharide biosynthesis in Halomonas campaniensis

Class: Bacterial outer membrane biogenesis. Proteins placed by automatic annotation (unreviewed entries).

Member: 3-deoxy-8-phosphooctulonate synthase (EC 2.5.1.55). Genes: kdsA (JI62_13285, A0A246RWW8), kdsA (BDK63_001529, A0A7W5K2A8)
  D-arabinose 5-phosphate + phosphoenolpyruvate + H2O = 3-deoxy-alpha-D-manno-2-octulosonate-8-phosphate + phosphate [RHEA:14053]
Member: Kdo2-lipid IVA acyltransferase (EC 2.3.1.241). Genes: lpxL (JI62_03615, A0A246S3F4), lpxL (BDK63_000375, A0A7W5K068)
  an alpha-Kdo-(2->4)-alpha-Kdo-(2->6)-lipid IVA + a fatty acyl-[ACP] = an alpha-Kdo-(2->4)-alpha-Kdo-(2->6)-(acyl)-lipid IVA + holo-[ACP] [RHEA:69396]
